Organism: Tepidibacillus decaturensis. Proteins placed by automatic annotation (unreviewed entries).

Sub-pathway: phosphatidylethanolamine from CDP-diacylglycerol
Step 2 of 2: phosphatidylserine decarboxylase (EC 4.1.1.65). Genes: psd (U473_13255, A0A135L7B8)
  a 1,2-diacyl-sn-glycero-3-phospho-L-serine + H(+) = a 1,2-diacyl-sn-glycero-3-phosphoethanolamine + CO2 [RHEA:20828]

Pathway: phosphatidylethanolamine biosynthesis (phospholipid metabolism) in Tepidibacillus decaturensis.
